Pathway: DNA replication - Paramuribaculum intestinale
KEGG pathway pii03030
Organism: Paramuribaculum intestinale (Prokaryotes > Bacteria > Bacteroidota > Paramuribaculum)
The steps and any description are KEGG's general ones. This genome's genes are matched to them by orthology.
Only part of this genome's gene assignments is listed here.
Class: Genetic Information Processing > Replication and repair

[Genes]
ligA (NF347_04580): NAD-dependent DNA ligase LigA [K01972; EC 6.5.1.2]
dnaB (NF347_05820): replicative DNA helicase [K02314; EC 5.6.2.3]
dnaG (NF347_12290): DNA primase [K02316; EC 2.7.7.101]
polA (NF347_08480): DNA polymerase I [K02335; EC 2.7.7.7]
dnaE (NF347_01585): DNA polymerase III subunit alpha [K02337; EC 2.7.7.7]
dnaN (NF347_00170): DNA polymerase III subunit beta [K02338; EC 2.7.7.7]
holA (NF347_07060): DNA polymerase III subunit delta [K02340; EC 2.7.7.7]
NF347_03720: DNA polymerase III subunit delta [K02341; EC 2.7.7.7]
NF347_00175: 3'-5' exonuclease [K02342; EC 2.7.7.7]
NF347_00775: 3'-5' exonuclease [K02342; EC 2.7.7.7]
NF347_09960: 3'-5' exonuclease [K02342; EC 2.7.7.7]
dnaX (NF347_11825): DNA polymerase III subunit gamma/tau [K02343; EC 2.7.7.7]
NF347_12155: ribonuclease H family protein [K03469; EC 3.1.26.4]
NF347_08465: ribonuclease HII [K03470; EC 3.1.26.4]
